# Mannose type O-glycan biosynthesis - Otolemur garnettii (small-eared galago)
KEGG pathway oga00515
Organism: Otolemur garnettii (small-eared galago) (Eukaryotes > Animals > Mammals > Primates)
Projected from a reference pathway through KEGG orthologs, so not all of it need apply to this organism.
Class: Metabolism > Glycan biosynthesis and metabolism

[O-glycan biosynthesis, mannose type (core M3) (module M00872, complete in this genome)]
(1) Dolichyl phosphate D-mannose + [Protein]-L-serine => (Man)1 (Ser/Thr)1. Dolichyl phosphate D-mannose + [Protein]-L-serine <=> Dolichyl phosphate + G13027 (R07620, EC 2.4.1.109). Catalysed by dolichyl-phosphate-mannose-protein mannosyltransferase: POMT1 (100958735), POMT2 (100959521).
(2) (Man)1 (Ser/Thr)1 => (GlcNAc)1 (Man)1 (Ser/Thr)1. UDP-N-acetyl-D-glucosamine + G13027 <=> UDP + G13087 (R11407, EC 2.4.1.312). Catalysed by protein O-mannose beta-1,4-N-acetylglucosaminyltransferase: POMGNT2 (100944535).
(3) (GlcNAc)1 (Man)1 (Ser/Thr)1 => O-mannose core M3. G13087 + UDP-N-acetyl-D-galactosamine <=> O-mannose core M3 + UDP (R12292, EC 2.4.1.313). Catalysed by beta-1,3-N-acetylgalactosaminyltransferase 2: B3GALNT2 (100966703).
(4) O-mannose core M3 => Phospho-core M3. O-mannose core M3 + ATP <=> Phospho-core M3 + ADP (R12293, EC 2.7.1.183). Catalysed by glycoprotein-mannosyl O6-kinase: POMK (100951684).
(5) New starting compound: CTP + D-Ribitol 5-phosphate => CDP-ribitol. CTP + D-Ribitol 5-phosphate <=> Diphosphate + CDP-ribitol (R02921, EC 2.7.7.40). Catalysed by D-ribitol-5-phosphate cytidylyltransferase: CRPPA (100946143).
(6) CDP-ribitol + Phospho-core M3 => (GalNAc)1 (GlcNAc)1 (Man)1 (Rib-ol)1 (P)2 (Ser/Thr)1. Phospho-core M3 + CDP-ribitol <=> G13093 + CMP (R12294, EC 2.7.8.-). Catalysed by fukutin: FKTN (100965786).
(7) (GalNAc)1 (GlcNAc)1 (Man)1 (Rib-ol)1 (P)2 (Ser/Thr)1 => (GalNAc)1 (GlcNAc)1 (Man)1 (Rib-ol)2 (P)3 (Ser/Thr)1. G13093 + CDP-ribitol <=> G13094 + CMP (R12295, EC 2.7.8.-). Catalysed by fukutin-related protein: FKRP (100942757).
(8) (GalNAc)1 (GlcNAc)1 (Man)1 (Rib-ol)2 (P)3 (Ser/Thr)1 => (GalNAc)1 (GlcNAc)1 (Man)1 (Rib-ol)2 (Xyl)1 (P)3 (Ser/Thr)1. UDP-D-xylose + G13094 <=> UDP + G13095 (R12244, EC 2.4.2.61). Catalysed by alpha-dystroglycan beta1,4-xylosyltransferase: RXYLT1 (100966708).
(9) (GalNAc)1 (GlcNAc)1 (Man)1 (Rib-ol)2 (Xyl)1 (P)3 (Ser/Thr)1 => (GalNAc)1 (GlcA)1 (GlcNAc)1 (Man)1 (Rib-ol)2 (Xyl)1 (P)3 (Ser/Thr)1. G13095 + UDP-D-glucuronate <=> G13096 + UDP (R12296, EC 2.4.1.-). Catalysed by beta-1,4-glucuronyltransferase 1: B4GAT1 (100951486).
(10) (GalNAc)1 (GlcA)1 (GlcNAc)1 (Man)1 (Rib-ol)2 (Xyl)1 (P)3 (Ser/Thr)1 => (GalNAc)1 (GlcA)1 (GlcNAc)1 (Man)1 (Rib-ol)2 (Xyl)2 (P)3 (Ser/Thr)1. G13096 + UDP-D-xylose <=> G13097 + UDP (R12297, EC 2.4.2.-). Catalysed by glycosyltransferase-like protein LARGE: LARGE2 (100963559), LARGE1 (100965890).
(11) (GalNAc)1 (GlcA)1 (GlcNAc)1 (Man)1 (Rib-ol)2 (Xyl)2 (P)3 (Ser/Thr)1 => (GalNAc)1 (GlcA)2 (GlcNAc)1 (Man)1 (Rib-ol)2 (Xyl)2 (P)3 (Ser/Thr)1. G13097 + UDP-D-glucuronate <=> G13098 + UDP (R12298, EC 2.4.1.-). Catalysed by glycosyltransferase-like protein LARGE: LARGE2, LARGE1.

[Further reactions]
  (Man)1 (Ser/Thr)1 => (GlcNAc)1 (Man)1 (Ser/Thr)1. UDP-N-acetyl-D-glucosamine + G13027 <=> UDP + G13026 (R07619, EC 2.4.1.-). Catalysed by beta-1,2-N-acetylglucosaminyltransferase: POMGNT1 (100953215).
  (GlcNAc)1 (Man)1 (Ser/Thr)1 => (GlcNAc)2 (Man)1 (Ser/Thr)1. UDP-N-acetyl-D-glucosamine + G13026 <=> UDP + G13028 (R07621, EC 2.4.1.-). Catalysed by mannosyl alpha-1,6-glycoprotein beta-1,6-N-acetyl-glucosaminyltransferase, isozyme B: MGAT5B (100950188).

[Other genes on the map]
  B3GAT1 (100953798): galactosylgalactosylxylosylprotein 3-beta-glucuronosyltransferase 1 [K00735; EC 2.4.1.135]
  ST3GAL3 (100957493): CMP-N-acetylneuraminate-beta-1,4-galactoside alpha-2,3-sialyltransferase isoform X1 [K00781; EC 2.4.3.6]
  FUT9 (100956946): alpha-(1,3)-fucosyltransferase 9 [K03663; EC 2.4.1.152]
  FUT4 (100955583): galactoside alpha-1,3-fucosyltransferase 4 [K07632; EC 2.4.1.-]
  B4GALT1 (100962109): beta-1,4-galactosyltransferase 1 [K07966; EC 2.4.1.22, 2.4.1.90, 2.4.1.38, 2.4.1.-]
  B4GALT2 (100945323): beta-1,4-galactosyltransferase 2 isoform X1 [K07967; EC 2.4.1.22, 2.4.1.90, 2.4.1.38, 2.4.1.-]
  B4GALT3 (100950178): beta-1,4-galactosyltransferase 3 [K07968; EC 2.4.1.90, 2.4.1.38, 2.4.1.-]
  CHST10 (100949681): carbohydrate 3-sulfotransferase 10 [K09674; EC 2.8.2.-]
  B3GAT2 (100957521): galactosylgalactosylxylosylprotein 3-beta-glucuronosyltransferase 2 [K10157; EC 2.4.1.135]

[Modules complete in this genome]
  O-glycan biosynthesis, mannose type (core M3) (M00872)
